One subsystem of 16bestgem Fragilariopsis cylindrus, a genome-scale metabolic model of Fragilariopsis cylindrus: 3 reactions and 15 genes.

reaction | equation | compartment | EC | gene rule | PMID
Palmitate:CoA ligase (AMP-forming) | palmitate + CoA + ATP -> palmitoyl-CoA + diphosphate + AMP | cytosol | - | (FRACYDRAFT_208444) or (FRACYDRAFT_229452 and FRACYDRAFT_215629 and FRACYDRAFT_250536) or (FRACYDRAFT_235752) or (FRACYDRAFT_206834) or (FRACYDRAFT_151285) or (FRACYDRAFT_192057) or (FRACYDRAFT_226782) or (FRACYDRAFT_186644 and FRACYDRAFT_173378) or (FRACYDRAFT_259065) or (FRACYDRAFT_269974) or (FRACYDRAFT_232637) | -
PHS kinase | ATP + phytosphingosine -> H+ + phytosphingosine (C18) 1-phosphate + ADP | cytosol | - | FRACYDRAFT_277329 | -
ATP:sphinganine 1-phosphotransferase | sphinganine + ATP -> H+ + sphinganine 1-phosphate + ADP | cytosol | - | FRACYDRAFT_277329 | -

Genes: FRACYDRAFT_208444, FRACYDRAFT_229452, FRACYDRAFT_215629, FRACYDRAFT_250536, FRACYDRAFT_235752, FRACYDRAFT_206834, FRACYDRAFT_151285, FRACYDRAFT_192057, FRACYDRAFT_226782, FRACYDRAFT_186644, FRACYDRAFT_173378, FRACYDRAFT_259065, FRACYDRAFT_269974, FRACYDRAFT_232637, FRACYDRAFT_277329

Subsystem: ceramide and sphingolipid recycling and degradation (yeast)